Organism: Lupinus albus
Source: MapMan bin assignment (PLAZA 5.0)

Genes assigned to this bin (1):
- Lalb_Chr17g0337371

MapMan bin: Cellular respiration > oxidative phosphorylation > NADH dehydrogenase complex > module P (proton translocation) > component ND5/NQO12
Identifier: 2.4.1.3.6
Parent bin: Cellular respiration > oxidative phosphorylation > NADH dehydrogenase complex > module P (proton translocation)
